MapMan bin: Multi-process regulation > Rop-GTPase regulatory system > ROP GTPase effector activities > GTPase effector (RIC)
Species: Fragaria vesca
Database: MapMan bin assignment (PLAZA 5.0)
Identifier: 27.4.5.2
Parent bin: Multi-process regulation > Rop-GTPase regulatory system > ROP GTPase effector activities

Genes assigned to this bin (5):
FvH4_2g21080, FvH4_4g03980, FvH4_3g02570, FvH4_4g12280, FvH4_6g00540
